Organism: Secale cereale
Source: MapMan bin assignment (PLAZA 5.0)

Genes assigned to this bin (5):
GWHGASIY019145 GWHGASIY019144 GWHGASIY040739 GWHGASIY025240 GWHGASIY038913

MapMan bin: Coenzyme metabolism > iron-sulfur cluster assembly machinery > plastidial SUF system > transfer phase > scaffold protein (NFU1/2/3)
Identifier: 7.11.1.2.2
Parent bin: Coenzyme metabolism > iron-sulfur cluster assembly machinery > plastidial SUF system > transfer phase
